Lelliottia_amnigena_S3_bc3_testmultiplegenomes (TheMEMOLab/SalmonMicrobialGenomeAtlas_SMGA): Tetrahydrobiopterin metabolism
Organism: Lelliottia amnigena
3 reactions and 3 genes.

- 6,7-dihydrobiopterin + H+ + NADH → NAD+ + 5,6,7,8-tetrahydrobiopterin in the cytosol. 6, 7-Dihydropteridine Reductase (EC 1.5.1.34), encoded by Lelliottia_amnigena_S3_bc3__testmultiplegenomes.RAST.CDS.3638 or Lelliottia_amnigena_S3_bc3__testmultiplegenomes.RAST.CDS.3637.
- GTP + H2O → 7,8-dihydroneopterin 3-triphosphate(4-) + Formate + H+ in the cytosol. GTP Cyclohydrolase I (EC 3.5.4.16), encoded by Lelliottia_amnigena_S3_bc3__testmultiplegenomes.RAST.CDS.939.
- 6,7-dihydrobiopterin + H+ + NADPH → NADP+ + 5,6,7,8-tetrahydrobiopterin in the cytosol. NADPH:6, 7-Dihydropteridine Oxidoreductase Ec:1.5.1.34, encoded by Lelliottia_amnigena_S3_bc3__testmultiplegenomes.RAST.CDS.3637 or Lelliottia_amnigena_S3_bc3__testmultiplegenomes.RAST.CDS.3638.